L-tryptophan biosynthesis in Mycobacterium adipatum

Class: Amino-acid biosynthesis. Proteins placed by automatic annotation (unreviewed entries).

Sub-pathway: L-tryptophan from chorismate
Step 1 of 5: anthranilate synthase (EC 4.1.3.27). Genes: trpE (A7U43_16965, A0A172UNV6)
  chorismate + L-glutamine = anthranilate + pyruvate + L-glutamate + H(+) [RHEA:21732]
Step 2 of 5: anthranilate phosphoribosyltransferase (EC 2.4.2.18). Genes: trpD (A7U43_13630, A0A172UM99)
  N-(5-phospho-beta-D-ribosyl)anthranilate + diphosphate = 5-phospho-alpha-D-ribose 1-diphosphate + anthranilate [RHEA:11768]
Step 3 of 5: phosphoribosylanthranilate isomerase (EC 5.3.1.24); 1-(5-phosphoribosyl)-5-[(5-phosphoribosylamino)methylideneamino]imidazole-4-carboxamide isomerase (EC 5.3.1.16). Genes: priA (A7U43_17005, A0A172UNV8)
  N-(5-phospho-beta-D-ribosyl)anthranilate = 1-(2-carboxyphenylamino)-1-deoxy-D-ribulose 5-phosphate [RHEA:21540]
  1-(5-phospho-beta-D-ribosyl)-5-[(5-phospho-beta-D-ribosylamino)methylideneamino]imidazole-4-carboxamide = 5-[(5-phospho-1-deoxy-D-ribulos-1-ylimino)methylamino]-1-(5-phospho-beta-D-ribosyl)imidazole-4-carboxamide [RHEA:15469]
Step 4 of 5: indole-3-glycerol-phosphate synthase (EC 4.1.1.48). Genes: trpC (A7U43_16955, A0A172UNZ3)
  1-(2-carboxyphenylamino)-1-deoxy-D-ribulose 5-phosphate + H(+) = (1S,2R)-1-C-(indol-3-yl)glycerol 3-phosphate + CO2 + H2O [RHEA:23476]
Step 5 of 5: tryptophan synthase (EC 4.2.1.20). Genes: trpA (A7U43_16945, A0A172UNU7), trpB (A7U43_16950, A0A172UVC0)
  (1S,2R)-1-C-(indol-3-yl)glycerol 3-phosphate + L-serine = D-glyceraldehyde 3-phosphate + L-tryptophan + H2O [RHEA:10532]
